Gut microbiome atlas model msp_0613: Synthesis and degradation of ketone bodies
Organism: unclassified Catabacter (metagenomic species pangenome msp_0613)
3 reactions.
The model file names no subsystems; reactions are grouped by the subsystem or pathway that their identifiers have in BiGG, VMH, KEGG or MetaCyc, so a group may be only a fragment of its pathway.

1. (S)-3-Hydroxy-3-methylglutaryl-CoA acetoacetate-lyase, EC 4.1.3.4
   HMG-CoA <-> Acetyl-CoA + Acetoacetate  (cytosol)

2. Succinyl-CoA:3-oxo-acid CoA-transferase, EC 2.8.3.5
   Succinyl-CoA + Acetoacetate <-> Succinate + Acetoacetyl-CoA  (cytosol)

3. (R)-3-Hydroxybutanoate:NAD+ oxidoreductase, EC 1.1.1.30
   NAD + (R)-3-Hydroxybutanoate <-> NADH + H+ + Acetoacetate  (cytosol)